Pathway: Mycolic acid biosynthesis - Dolosigranulum pigrum
KEGG pathway dpm00074
Organism: Dolosigranulum pigrum (Prokaryotes > Bacteria > Bacilli > Dolosigranulum)
Derived from the reference map by orthology, which does not show that the pathway is active here.
Class: Metabolism > Lipid metabolism

Reactions
- Malonyl-CoA + Acyl-carrier protein => Malonyl-[acyl-carrier protein]. Malonyl-CoA + Acyl-carrier protein <=> CoA + Malonyl-[acyl-carrier protein] (R01626, EC 2.3.1.39). Catalysed by [acyl-carrier-protein] S-malonyltransferase: FNV33_01130.
- Apo-[acyl-carrier protein] => Acyl-carrier protein. CoA + Apo-[acyl-carrier protein] <=> Adenosine 3',5'-bisphosphate + Acyl-carrier protein (R01625, EC 2.7.8.7). Catalysed by holo-[acyl-carrier protein] synthase: FNV33_02335.

Other genes on the map
- FNV33_01120: acyl carrier protein [K02078]
- acpP (FNV33_03655): acyl carrier protein [K02078]
